Pathway: Cell cycle - Caulobacter - Caenibius sp. WL
KEGG pathway caen04112
Organism: Caenibius sp. WL (Prokaryotes > Bacteria > Alphaproteobacteria > Caenibius)
The steps and any description are KEGG's general ones. This genome's genes are matched to them by orthology.
Only part of this genome's gene assignments is listed here.
Class: Cellular Processes > Cell growth and death

Cell cycle progression of Caulobacter crescentus is implemented by an elaborate transcriptional regulatory network. During the life cycle, Caulobacter divides asymmetrically producing two distinct cell types with specialized development programs. The sessile stalked cell immediately initiates a new round of division cycle, whereas the motile swarmer cell remains in the G1 phase for a defined interval before differentiating into the stalked cell and entering into the S phase. The division process is centered around three master regulator proteins, DnaA, GcrA, and CtrA. DnaA and GcrA together drive the synthesis of proteins needed to complete DNA replication. CtrA controls the transcription of a diverse group of genes, which are required for essential morphological, metabolic, and cell cycle events.

Interactions and regulation (reference wiring, genes placed by orthology)
  dnaA induces expression of K5X80_00140 [dnaB].
  K5X80_00395 [divK] inhibits K5X80_08460 [cckA].
  lon inhibits K5X80_07610 [ccrM].

Genes
  lon (K5X80_11815): endopeptidase La [K01338; EC 3.4.21.53]
  K5X80_15625: ATP-dependent Clp protease proteolytic subunit [K01358; EC 3.4.21.92]
  dnaA (K5X80_00005): chromosomal replication initiator protein [K02313]
  K5X80_00140: replicative DNA helicase [K02314; EC 5.6.2.3]
  murG (K5X80_15135): undecaprenyldiphospho-muramoylpentapeptide beta-N-acetylglucosaminyltransferase [K02563; EC 2.4.1.227]
  K5X80_02655: Flp family type IVb pilin [K02651]
  K5X80_11385: Flp family type IVb pilin [K02651]
  K5X80_11390: Flp family type IVb pilin [K02651]
  ftsZ (K5X80_15105): cell division protein FtsZ [K03531]
  clpX (K5X80_15620): ATP-dependent Clp protease ATP-binding subunit ClpX [K03544]
  ftsA (K5X80_15110): cell division protein FtsA [K03590]
  K5X80_00395: response regulator [K11443]
  rseP (K5X80_11730): regulator of sigma E protease [K11749; EC 3.4.24.-]
  K5X80_07610: site-specific DNA-methyltransferase [K13581; EC 2.1.1.72]
  K5X80_08460: response regulator [K13587; EC 2.7.13.3]
